AGORA2 Proteus vulgaris FDAARGOS 366: Aminosugar metabolism
Organism: Proteus vulgaris FDAARGOS 366
13 reactions and 12 genes.
Reactions are grouped by the subsystem they have in other AGORA2 strains.

reaction | equation | compartment | EC | gene rule | PMID
ACNML: N-Acetylneuraminate lyase | N-acetylneuraminate → N-acetyl-D-mannosamine + Pyruvate | cytoplasm | 4.1.3.3 | Proteus_vulgaris_FDAARGOS_366__.RAST.CDS.926 | -
AMANK: N-Acetyl-D-Mannosamine Kinase | N-acetyl-D-mannosamine + ATP → N-acetyl-D-mannosamine 6-phosphate(2-) + ADP + H+ | cytoplasm | 2.7.1.60 | Proteus_vulgaris_FDAARGOS_366__.RAST.CDS.922 | -
AMANAPEr: N-acetylmannosamine 6-phosphate epimerase | N-acetyl-D-mannosamine 6-phosphate(2-) ⇌ N-acetyl-D-glucosamine 6-phosphate(2-) | cytoplasm | 5.1.3.9 | Proteus_vulgaris_FDAARGOS_366__.RAST.CDS.921 | -
AGDC: N-Acetylglucosamine-6-Phosphate Deacetylase | N-acetyl-D-glucosamine 6-phosphate(2-) + H2O → Acetate + D-Glucosamine 6-phosphate | cytoplasm | 3.5.1.25 | Proteus_vulgaris_FDAARGOS_366__.RAST.CDS.3421 | -
G6PDA: Glucosamine-6-Phosphate Deaminase | D-Glucosamine 6-phosphate + H2O → D-Fructose 6-phosphate + Ammonium | cytoplasm | 3.5.99.6 | Proteus_vulgaris_FDAARGOS_366__.RAST.CDS.3420 | -
GF6PTA: Glutamine-Fructose-6-Phosphate Transaminase | D-Fructose 6-phosphate + L-glutamine → D-Glucosamine 6-phosphate + L-glutamate | cytoplasm | 2.6.1.16 | Proteus_vulgaris_FDAARGOS_366__.RAST.CDS.841 | -
UAG2EMA: UDP-N-acetyl-D-glucosamine 2-epimerase (Hydrolysis) | H2O + UDP-N-acetyl-alpha-D-glucosamine(2-) ⇌ N-acetyl-D-mannosamine + H+ + UDP | cytoplasm | 3.2.1.183, 5.1.3.14, 5.1.3.7 | Proteus_vulgaris_FDAARGOS_366__.RAST.CDS.616 | -
UAGDP: UDP-N-Acetylglucosamine Diphosphorylase | N-Acetyl-D-glucosamine 1-phosphate + H+ + UTP → Diphosphate + UDP-N-acetyl-alpha-D-glucosamine(2-) | cytoplasm | 2.7.7.23 | Proteus_vulgaris_FDAARGOS_366__.RAST.CDS.842 and Proteus_vulgaris_FDAARGOS_366__.RAST.CDS.842 | -
UAG2E: UDP-N-acetylglucosamine 2-epimerase | UDP-N-acetyl-alpha-D-glucosamine(2-) ⇌ UDP-N-acetyl-D-mannosamine | cytoplasm | 5.1.3.14 | Proteus_vulgaris_FDAARGOS_366__.RAST.CDS.616 | -
UACMAMO: UDP-N-acetyl-D-mannosamine oxidoreductase | H2O + 2 NAD+ + UDP-N-acetyl-D-mannosamine → 3 H+ + 2 NADH + UDP-N-acetyl-D-mannosaminouronate | cytoplasm | 1.1.1.336 | Proteus_vulgaris_FDAARGOS_366__.RAST.CDS.615 | -
UAG4E: UDP-N-Acetylglucosamine 4-Epimerase | UDP-N-acetyl-alpha-D-glucosamine(2-) ⇌ UDP-N-acetyl-D-galactosamine(2-) | cytoplasm | 5.1.3.7 | Proteus_vulgaris_FDAARGOS_366__.RAST.CDS.1802 | -
UAGAAT: UDP-N-acetylglucosamine acyltransferase | (R)-3-Hydroxytetradecanoyl-[acyl-carrier protein] + UDP-N-acetyl-alpha-D-glucosamine(2-) ⇌ acyl carrier protein + UDP-3-O-(3-hydroxytetradecanoyl)-N-acetylglucosamine | cytoplasm | 2.3.1.129 | Proteus_vulgaris_FDAARGOS_366__.RAST.CDS.1507 | -
UAGCVT_r: UDP-N-acetylglucosamine 1-carboxyvinyltransferase (EC 2.5.1.7) | Phosphoenolpyruvate + UDP-N-acetyl-alpha-D-glucosamine(2-) ⇌ phosphate + UDP-N-acetyl-3-O-(1-carboxyvinyl)-D-glucosamine | cytoplasm | 2.5.1.7 | Proteus_vulgaris_FDAARGOS_366__.RAST.CDS.305 | -

Genes: Proteus_vulgaris_FDAARGOS_366__.RAST.CDS.926, Proteus_vulgaris_FDAARGOS_366__.RAST.CDS.3421, Proteus_vulgaris_FDAARGOS_366__.RAST.CDS.921, Proteus_vulgaris_FDAARGOS_366__.RAST.CDS.922, Proteus_vulgaris_FDAARGOS_366__.RAST.CDS.3420, Proteus_vulgaris_FDAARGOS_366__.RAST.CDS.841, Proteus_vulgaris_FDAARGOS_366__.RAST.CDS.615, Proteus_vulgaris_FDAARGOS_366__.RAST.CDS.616, Proteus_vulgaris_FDAARGOS_366__.RAST.CDS.1802, Proteus_vulgaris_FDAARGOS_366__.RAST.CDS.1507, Proteus_vulgaris_FDAARGOS_366__.RAST.CDS.305, Proteus_vulgaris_FDAARGOS_366__.RAST.CDS.842